# Glycine, serine and threonine metabolism - Erysipelothrix sp. HDW6C
KEGG pathway erd00260
Organism: Erysipelothrix sp. HDW6C (Prokaryotes > Bacteria > other Bacillota > Erysipelothrix)
The steps and any description are KEGG's general ones. This genome's genes are matched to them by orthology.
Class: Metabolism > Amino acid metabolism

Reactions
- Glycine <=> L-Serine. 5,10-Methylenetetrahydrofolate + Glycine + H2O <=> Tetrahydrofolate + L-Serine (R00945, EC 2.1.2.1). Catalysed by glycine hydroxymethyltransferase: G7062_01080.
- L-Serine => Pyruvate. L-Serine <=> Pyruvate + Ammonia (R00220, EC 4.3.1.17). Catalysed by L-serine dehydratase: sdaAB (G7062_04705).
- 3-Phosphonooxypyruvate <=> O-Phospho-L-serine. O-Phospho-L-serine + 2-Oxoglutarate <=> 3-Phosphonooxypyruvate + L-Glutamate (R04173, EC 2.6.1.52). Catalysed by phosphoserine aminotransferase: serC (G7062_02095).
- Dihydrolipoylprotein => Lipoylprotein. Dihydrolipoylprotein + NAD+ <=> Lipoylprotein + NADH + H+ (R03815, EC 1.8.1.4). Catalysed by dihydrolipoyl dehydrogenase: lpdA (G7062_09400).
- D-Glycerate => 2-Phospho-D-glycerate. D-Glycerate + ATP <=> 2-Phospho-D-glycerate + ADP (R08572, EC 2.7.1.165). Catalysed by glycerate 2-kinase: G7062_08375.
- 2-Phospho-D-glycerate <=> 3-Phospho-D-glycerate (R01518, EC 5.4.2.11, 5.4.2.12). Catalysed by 2,3-bisphosphoglycerate-dependent phosphoglycerate mutase: gpmA (G7062_09220); 2,3-bisphosphoglycerate-independent phosphoglycerate mutase: G7062_09275.
